Biotin metabolism - Pseudodesulfovibrio nedwellii
KEGG pathway pnw00780
Organism: Pseudodesulfovibrio nedwellii (Prokaryotes > Bacteria > Thermodesulfobacteriota > Pseudodesulfovibrio)
Derived from the reference map by orthology, which does not show that the pathway is active here.
Class: Metabolism > Metabolism of cofactors and vitamins

[Pimeloyl-ACP biosynthesis, BioC-BioH pathway, malonyl-ACP => pimeloyl-ACP (module M00572, partly present)]
Step 1: Malonyl-[acyl-carrier protein] => Malonyl-[acp] methyl ester. Reaction R09543. No gene is listed for this step.
Step 2: Malonyl-[acp] methyl ester => 3-Ketoglutaryl-[acp] methyl ester. Malonyl-[acp] methyl ester + Malonyl-[acyl-carrier protein] <=> 3-Ketoglutaryl-[acp] methyl ester + CO2 + Acyl-carrier protein (R10115, EC 2.3.1.179). Catalysed by 3-oxoacyl-[acyl-carrier-protein] synthase II: fabF (SYK_17920).
Step 3: 3-Ketoglutaryl-[acp] methyl ester => 3-Hydroxyglutaryl-[acp] methyl ester. 3-Ketoglutaryl-[acp] methyl ester + NADPH + H+ <=> 3-Hydroxyglutaryl-[acp] methyl ester + NADP+ (R10116, EC 1.1.1.100). Catalysed by 3-oxoacyl-[acyl-carrier protein] reductase: fabG (SYK_17940).
Step 4: 3-Hydroxyglutaryl-[acp] methyl ester => Enoylglutaryl-[acp] methyl ester. 3-Hydroxyglutaryl-[acp] methyl ester <=> Enoylglutaryl-[acp] methyl ester + H2O (R10117, EC 4.2.1.59). Catalysed by 3-hydroxyacyl-[acyl-carrier-protein] dehydratase: fabZ (SYK_07980).
Step 5: Enoylglutaryl-[acp] methyl ester => Glutaryl-[acp] methyl ester. Enoylglutaryl-[acp] methyl ester + NADPH + H+ <=> Glutaryl-[acp] methyl ester + NADP+ (R10118, EC 1.3.1.10). Catalysed by enoyl-[acyl-carrier protein] reductase I: fabI (SYK_23350).
Step 6: Glutaryl-[acp] methyl ester => 3-Ketopimeloyl-[acp] methyl ester. Glutaryl-[acp] methyl ester + Malonyl-[acyl-carrier protein] <=> 3-Ketopimeloyl-[acp] methyl ester + CO2 + Acyl-carrier protein (R10119, EC 2.3.1.179). Catalysed by 3-oxoacyl-[acyl-carrier-protein] synthase II: fabF.
Step 7: 3-Ketopimeloyl-[acp] methyl ester => 3-Hydroxypimeloyl-[acp] methyl ester. 3-Ketopimeloyl-[acp] methyl ester + NADPH + H+ <=> 3-Hydroxypimeloyl-[acp] methyl ester + NADP+ (R10120, EC 1.1.1.100). Catalysed by 3-oxoacyl-[acyl-carrier protein] reductase: fabG.
Step 8: 3-Hydroxypimeloyl-[acp] methyl ester => Enoylpimeloyl-[acp] methyl ester. 3-Hydroxypimeloyl-[acp] methyl ester <=> Enoylpimeloyl-[acp] methyl ester + H2O (R10121, EC 4.2.1.59). Catalysed by 3-hydroxyacyl-[acyl-carrier-protein] dehydratase: fabZ.
Step 9: Enoylpimeloyl-[acp] methyl ester => Pimeloyl-[acyl-carrier protein] methyl ester. Enoylpimeloyl-[acp] methyl ester + NADPH + H+ <=> Pimeloyl-[acyl-carrier protein] methyl ester + NADP+ (R10122, EC 1.3.1.10). Catalysed by enoyl-[acyl-carrier protein] reductase I: fabI.
Step 10: Pimeloyl-[acyl-carrier protein] methyl ester => Pimeloyl-[acyl-carrier protein]. Reaction R09725. No gene is listed for this step.

[Further reactions]
* 8-Amino-7-oxononanoate => 7,8-Diaminononanoate. S-Adenosyl-L-methionine + 8-Amino-7-oxononanoate <=> S-Adenosyl-4-methylthio-2-oxobutanoate + 7,8-Diaminononanoate (R03231, EC 2.6.1.62). Catalysed by adenosylmethionine---8-amino-7-oxononanoate aminotransferase: SYK_11320.
* Dethiobiotin => Biotin. Dethiobiotin + Sulfur donor + 2 S-Adenosyl-L-methionine + 2 e- + 2 H+ <=> Biotin + 2 L-Methionine + 2 5'-Deoxyadenosine (R01078, EC 2.8.1.6). Catalysed by biotin synthase: SYK_14420, bioB (SYK_19260), hydE (SYK_30820).
* Biotin => Biotinyl-5'-AMP. ATP + Biotin <=> Diphosphate + Biotinyl-5'-AMP (R01074, EC 6.3.4.15). Catalysed by BirA family transcriptional regulator, biotin operon repressor / biotin---[acetyl-CoA-carboxylase] ligase: SYK_04940.
* Biotinyl-5'-AMP => Holo-[carboxylase]. Biotinyl-5'-AMP + Apo-[carboxylase] <=> AMP + Holo-[carboxylase] (R05145, EC 6.3.4.15). Catalysed by BirA family transcriptional regulator, biotin operon repressor / biotin---[acetyl-CoA-carboxylase] ligase: SYK_04940.
